# A6JZ71
Organism: Rattus norvegicus (translated from human by orthology)
Modification: phosphorylation
Evidence: text mining, prediction, high-throughput screens or automatic expansion of pathway diagrams; not curated as such by hand; the effect may be indirect

Proteins and sites reported downstream:
Rela: Ser535 [REACH; PMID 26587973]